Isoprenoid biosynthesis in Thermocaproicibacter melissae MDTJ8

Genome GCF_024498295.1 (Clostridia); 10 of 18 orthologous groups present.

- GpsA, Glycerol-3-phosphate dehydrogenase (COG0240; EC 1.1.1.94): NOG13_RS02635 (WP_283110743.1, 318 aa)
- GldA, Glycerol dehydrogenase (COG0371; EC 1.1.1.6): NOG13_RS09280 (WP_283110258.1, 364 aa)
- LldD, Isopentenyl-diphosphate delta-isomerase (COG1304; EC 5.3.3.2): NOG13_RS09320 (WP_283110266.1, 298 aa)
- Dxr, 1-deoxy-D-xylulose 5-phosphate reductoisomerase (COG0743; EC 1.1.1.267): NOG13_RS03900 (WP_283110967.1, 386 aa)
- IspA, Geranylgeranyl pyrophosphate synthase (COG0142; EC 2.5.1.10): NOG13_RS03760 (WP_283110940.1, 295 aa)
- IspD, 2-C-methyl-D-erythritol 4-phosphate cytidylyltransferase (COG1211; EC 2.7.7.60): NOG13_RS06110 (WP_283109692.1, 237 aa)
- IspE, 4-diphosphocytidyl-2-C-methyl-D-erythritol 2-phosphate synthase (COG1947; EC 2.7.1.148): NOG13_RS03500 (WP_283110893.1, 288 aa)
- IspF, 2-C-methyl-D-erythritol 2,4-cyclodiphosphate synthase (COG0245; EC 4.6.1.12): NOG13_RS06105 (WP_283109691.1, 157 aa)
- IspG, 4-hydroxy-3-methylbut-2-enyl diphosphate synthase IspG/GcpE (COG0821; EC 1.17.7.1;EC 1.17.7.3): NOG13_RS03890 (WP_283110965.1, 346 aa)
- IspH, 4-Hydroxy-3-methylbut-2-enyl diphosphate reductase IspH (COG0761; EC 1.17.7.4): NOG13_RS05645 (WP_283109606.1, 664 aa)
Not found in this genome: GlpA (COG0578), DAK1 (COG2376), PksG (COG3425), HMG1 (COG1257), ERG12 (COG1577), ERG8 (COG3890), MVD1 (COG3407), Idi (COG1443)
